# Citrate cycle (TCA cycle) - Thermococcus onnurineus
KEGG pathway ton00020
Organism: Thermococcus onnurineus (Prokaryotes > Archaea > Methanobacteriota > Thermococcus)
Projected from a reference pathway through KEGG orthologs, so not all of it need apply to this organism.
Class: Metabolism > Carbohydrate metabolism

[Reactions]
* 2-Oxoglutarate <=> Succinyl-CoA. 2 Reduced ferredoxin + Succinyl-CoA + CO2 + 2 H+ <=> 2 Oxidized ferredoxin + 2-Oxoglutarate + CoA (R01197, EC 1.2.7.11, 1.2.7.3). Catalysed by 2-oxoglutarate/2-oxoacid ferredoxin oxidoreductase subunit alpha: TON_0584, TON_0587, TON_0860; 2-oxoglutarate/2-oxoacid ferredoxin oxidoreductase subunit beta: TON_0583, TON_0586, TON_0861; 2-oxoglutarate ferredoxin oxidoreductase subunit delta: TON_0588; 2-oxoglutarate ferredoxin oxidoreductase subunit gamma: TON_0582, TON_0585.
* Pyruvate <=> Acetyl-CoA. 2 Reduced ferredoxin + Acetyl-CoA + CO2 + 2 H+ <=> 2 Oxidized ferredoxin + Pyruvate + CoA (R01196, EC 1.2.7.1, 1.2.7.11). Catalysed by pyruvate ferredoxin oxidoreductase alpha subunit: TON_1481; pyruvate ferredoxin oxidoreductase beta subunit: TON_1482; pyruvate ferredoxin oxidoreductase delta subunit: TON_1480; 2-oxoglutarate/2-oxoacid ferredoxin oxidoreductase subunit alpha: TON_0584, TON_0587, TON_0860; 2-oxoglutarate/2-oxoacid ferredoxin oxidoreductase subunit beta: TON_0583, TON_0586, TON_0861; 2-oxoisovalerate/pyruvate ferredoxin oxidoreductase gamma subunit: TON_1476.
* Oxaloacetate => Phosphoenolpyruvate. GTP + Oxaloacetate <=> GDP + Phosphoenolpyruvate + CO2 (R00431, EC 4.1.1.32). Catalysed by phosphoenolpyruvate carboxykinase (GTP): TON_0192.
* Oxaloacetate => Phosphoenolpyruvate. ITP + Oxaloacetate <=> IDP + Phosphoenolpyruvate + CO2 (R00726, EC 4.1.1.32). Catalysed by phosphoenolpyruvate carboxykinase (GTP): TON_0192.
* Pyruvate => Oxaloacetate. ATP + Pyruvate + HCO3- <=> ADP + Orthophosphate + Oxaloacetate (R00344, EC 6.4.1.1). Catalysed by pyruvate carboxylase subunit B: TON_0904.

[Modules complete in this genome]
* Gluconeogenesis, oxaloacetate => fructose-6P (M00003)
* Pyruvate oxidation, pyruvate => acetyl-CoA (M00307)
